DUMP biosynthesis in Flavivirga rizhaonensis

Class: Pyrimidine metabolism. Proteins placed by automatic annotation (unreviewed entries).

Sub-pathway: dUMP from dCTP (dUTP route)
Step 2 of 2: dUTP diphosphatase (EC 3.6.1.23). Genes: dut (EM932_05180, A0A4S1DZW7)
  dUTP + H2O = dUMP + diphosphate + H(+) [RHEA:10248]
